Organism: Gordonia aichiensis NBRC 108223. Proteins placed by automatic annotation (unreviewed entries).

Sub-pathway: FAD from FMN
Step 1 of 1: FAD synthase (EC 2.7.7.2); riboflavin kinase (EC 2.7.1.26). Genes: ribC (GOACH_05_00110, L7KKA3)
  FMN + ATP + H(+) = FAD + diphosphate [RHEA:17237]
  riboflavin + ATP = FMN + ADP + H(+) [RHEA:14357]

Pathway: FAD biosynthesis (cofactor biosynthesis) in Gordonia aichiensis NBRC 108223.
